# Quorum sensing - Citrobacter werkmanii
KEGG pathway cwe02024
Organism: Citrobacter werkmanii (Prokaryotes > Bacteria > Enterobacteria > Citrobacter)
Derived from the reference map by orthology, which does not show that the pathway is active here.
Class: Cellular Processes > Cellular community - prokaryotes

## Interactions and regulation (reference wiring, genes placed by orthology)
  Key: -> activation, -| inhibition, => induced expression, =| repressed expression, --- binding, -+- dissociation, ..> indirect effect, -/- lost interaction, ... state change.
  CO701_01400 [qseC] -> CO701_01405 [qseB]; CO701_15370 [kdpE]; CO701_05095 [glrR] (phosphorylation)
  CO701_05095 [glrR] =| CO701_16915 [fusK]; CO701_16910 [fusR] (indirect effect)
  CO701_01405 [qseB] => CO701_12890 [flhD]; CO701_12885 [flhC]
  CO701_01405 [qseB] =| CO701_16915 [fusK]; CO701_16910 [fusR]
  CO701_05085 [glrK] -> CO701_05095 [glrR] (phosphorylation)
  CO701_04030 [luxS] is linked to R-THMF (relation type not given)
  CO701_16915 [fusK] -> CO701_16910 [fusR] (phosphorylation)
  CO701_09105 [gmr] ..> CO701_03685 [bapA]/CO701_04725 [bapA]
  CO701_23915 [crp] => CO701_20395 [zur]

## Genes
  CO701_04030: S-ribosylhomocysteine lyase [K07173; EC 4.4.1.21]
  CO701_19620: RNA chaperone Hfq [K03666]
  CO701_08985: anthranilate synthase component I [K01657; EC 4.1.3.27]
  CO701_04835: 3-deoxy-7-phosphoheptulonate synthase [K01626; EC 2.5.1.54]
  CO701_11520: 3-deoxy-7-phosphoheptulonate synthase [K01626; EC 2.5.1.54]
  CO701_15045: 3-deoxy-7-phosphoheptulonate synthase [K01626; EC 2.5.1.54]
  CO701_01400: two-component system sensor histidine kinase QseC [K07645; EC 2.7.13.3]
  CO701_01405: two-component system response regulator QseB [K07666]
  CO701_05085: two-component sensor histidine kinase [K07711; EC 2.7.13.3]
  CO701_05095: two-component system response regulator GlrR [K07715]
  CO701_12890: flagellar transcriptional regulator FlhD [K02403]
  CO701_12885: flagellar transcriptional regulator FlhC [K02402]
  CO701_15370: two-component system response regulator KdpE [K07667]
  CO701_16915: MASE1 sensor histidine kinase [K20263; EC 2.7.13.3]
  CO701_16910: DNA-binding response regulator [K20264]
  CO701_13055: transcriptional regulator SdiA [K07782]
  CO701_10020: spermidine/putrescine ABC transporter substrate-binding protein [K02055]
  CO701_10035: spermidine/putrescine ABC transporter permease [K02053]
  CO701_10030: spermidine/putrescine ABC transporter permease [K02054]
  CO701_10025: polyamine ABC transporter ATP-binding protein [K02052]
  CO701_23480: leucine ABC transporter subunit substrate-binding protein LivK [K01999]
  CO701_23495: leucine ABC transporter subunit substrate-binding protein LivK [K01999]
  CO701_23500: high-affinity branched-chain amino acid ABC transporter permease LivH [K01997]
  livM (CO701_23505): high-affinity branched-chain amino acid ABC transporter permease LivM [K01998]
  livG (CO701_23510): high-affinity branched-chain amino acid ABC transporter ATP-binding protein LivG [K01995]
  CO701_23515: high-affinity branched-chain amino acid ABC transporter ATP-binding protein LivF [K01996]
  CO701_13210: transcriptional regulator RcsA [K07781]
  CO701_09105: cyclic di-GMP phosphodiesterase [K14051; EC 3.1.4.52]
  CO701_03685: hypothetical protein [K20276]
  CO701_04725: large repetitive protein [K20276]
  CO701_08440: long-chain-fatty-acid--CoA ligase FadD [K01897; EC 6.2.1.3]
  CO701_23915: cAMP-activated global transcriptional regulator CRP [K10914]
  CO701_20395: transcriptional regulator Zur [K09823]
  ribA (CO701_09050): GTP cyclohydrolase II [K01497; EC 3.5.4.25]
  ribD (CO701_16680): riboflavin biosynthesis protein RibD [K11752; EC 3.5.4.26, 1.1.1.193]
  CO701_10115: hypothetical protein [K09936]
  CO701_08880: oligopeptide ABC transporter substrate-binding protein OppA [K15580]
  CO701_09545: oligopeptide ABC transporter substrate-binding protein OppA [K15580]
  CO701_14020: oligopeptide ABC transporter substrate-binding protein OppA [K15580]
  CO701_08885: oligopeptide ABC transporter permease OppB [K15581]
  CO701_08890: oligopeptide ABC transporter permease OppC [K15582]
  oppD (CO701_08895): ABC transporter ATP-binding protein [K15583]
  CO701_08900: oligopeptide ABC transporter ATP-binding protein OppF [K10823]
  CO701_12085: nickel ABC transporter substrate-binding protein [K02035]
  CO701_10405: peptide ABC transporter substrate-binding protein [K02035]
  CO701_07390: ABC transporter substrate-binding protein [K02035]
  CO701_12080: peptide ABC transporter permease [K02033]
  CO701_10400: peptide ABC transporter permease [K02033]
  CO701_07395: ABC transporter permease [K02033]
  CO701_12075: peptide ABC transporter permease [K02034]
  CO701_10395: D-ala-D-ala transporter subunit [K02034]
  CO701_07400: D-ala-D-ala transporter subunit [K02034]
  CO701_12070: peptide ABC transporter ATP-binding protein [K02031]
  CO701_10390: ABC transporter ATP-binding protein [K02031]
  CO701_07405: peptide ABC transporter ATP-binding protein [K02031]
  CO701_10385: peptide ABC transporter ATP-binding protein [K02032]
  CO701_12065: peptide ABC transporter ATP-binding protein [K02032]
  CO701_07410: peptide ABC transporter ATP-binding protein [K02032]
  CO701_22150: membrane protein insertase YidC [K03217]
  CO701_20790: protein translocase subunit SecE [K03073]
  CO701_00650: preprotein translocase subunit SecG [K03075]
  CO701_24170: preprotein translocase subunit SecY [K03076]
  CO701_16710: preprotein translocase subunit YajC [K03210]
  CO701_17915: preprotein translocase subunit SecA [K03070; EC 7.4.2.8]
  CO701_23455: signal recognition particle-docking protein FtsY [K03110]
  CO701_22755: protein-export chaperone SecB [K03071]
  CO701_04780: signal recognition particle protein [K03106; EC 3.6.5.4]
